TCA cycle (plant)

Organism: Quercus suber
Source: Plant Reactome R-QSU-1119533; GO: tricarboxylic acid cycle (GO:0006099)

Inferred computationally, by protein orthology, from the curated rice pathway; names of forms and residue numbers follow that pathway's proteins.

Parent pathway: Generation of precursor metabolites and energy

Steps in order, forming a cycle whose starting point here is arbitrary:

(1) oxaloacetate + acetyl-CoA + H2O => citrate + CoA-SH
Equation: OA + Ac-CoA + H2O => CIT + CoA-SH
Compartment: mitochondrial matrix
Catalyst: Homologues of citrate synthase (LOC_OS02G10070.1), obsolete citrate (Si)-synthase activity (EC 2.3.3.1)
Where:
  OA = oxaloacetate(2-)
  Ac-CoA = acetyl-CoA(4-)
  CIT = citrate(3-)
  CoA-SH = coenzyme A(4-)
  Homologues of citrate synthase (LOC_OS02G10070.1) = any of gene-CFP56_55495, LOC112028079
Follows, from another pathway: pyruvate + CoA-SH + NAD+ => acetyl-CoA + CO2 + NADH + H+ (in Mitochondrial pyruvate metabolism)
Next: step 2

(2) citrate <=> isocitrate
Equation: CIT => ISCIT
Compartment: mitochondrial matrix
Catalyst: gene-CFP56_44950, aconitate hydratase activity (EC 4.2.1.3)
Where:
  ISCIT = D-threo-isocitrate(3-)
Next: step 3

(3) isocitrate + NAD+ => 2-oxoglutarate + CO2 + NADH + H+
Equation: ISCIT + NAD+ => 2OG + CO2 + NADH + H+
Compartment: mitochondrial matrix
Catalyst: IDH (NAD) complex, isocitrate dehydrogenase (NAD+) activity (EC 1.1.1.41)
Where:
  2OG = 2-oxoglutarate(2-)
  IDH (NAD) complex = complex of Homologues of IDH (NAD) r2 (LOC_OS04G40310.1, gene-CFP56_14968
  Homologues of IDH (NAD) r2 (LOC_OS04G40310.1 = any of gene-CFP56_07001, LOC112040572
Next: step 4

(4) 2-oxoglutarate + coA-SH + NAD+ => succinyl-CoA + CO2 + NADH + H+
Equation: 2OG + CoA-SH + NAD+ => SUCC-CoA + CO2 + NADH + H+
Compartment: mitochondrial matrix
Catalyst: OGDH complex, obsolete oxoglutarate dehydrogenase (NAD+) activity (EC 1.2.1.105)
Where:
  SUCC-CoA = succinyl-CoA(5-)
  OGDH complex = complex of Homologues of 2-oxoglutarate dehydrogenase E1 component putative 2, Homologues of 2-oxoglutarate dehydrogenase E2 component putative, LPDE3-1 (LOC_OS01G22520.1) (LOC112022356)
  Homologues of 2-oxoglutarate dehydrogenase E1 component putative 2 = any of gene-CFP56_12559, gene-CFP56_12646, gene-CFP56_12560
  Homologues of 2-oxoglutarate dehydrogenase E2 component putative = any of gene-CFP56_05310, gene-CFP56_42956, gene-CFP56_27648
Next: step 5

(5) succinyl-CoA + ADP + orthophosphate => succinate + ATP + CoA-SH
Equation: SUCC-CoA + ADP + Pi => SUCCA + ATP + CoA-SH
Compartment: mitochondrial matrix
Catalyst: SCS dimer, succinate-CoA ligase (ADP-forming) activity (EC 6.2.1.5)
Where:
  SUCCA = succinate(2-)
  SCS dimer = complex of gene-CFP56_24713, gene-CFP56_29485
Next: step 6

(6) succinate + ubiquinone => fumarate + ubiquinol
Equation: SUCCA [mitochondrial matrix] + CoQ [mitochondrial inner membrane] => FUMA [mitochondrial matrix] + QH2 [mitochondrial inner membrane]
Catalyst: SDH complex [mitochondrial inner membrane], succinate dehydrogenase (quinone) activity (EC 1.3.5.1)
Where:
  CoQ = coenzyme Q10
  FUMA = fumarate(2-)
  QH2 = ubiquinol
  SDH complex = complex of gene-CFP56_72262, SDH2 subunits, Ghost homologue of SDH3 subunits, Ghost homologue of SDH4 (LOC_Os01g70980)
  SDH2 subunits = any of Homologues of SDH2-1 (LOC_OS08G02640.1), gene-CFP56_67487
  Homologues of SDH2-1 (LOC_OS08G02640.1) = any of gene-CFP56_05466, gene-CFP56_13959, gene-CFP56_25667
Next: step 7

(7) fumarate + H2O <=> malate
Equation: FUMA + H2O => MAL
Compartment: mitochondrial matrix
Catalyst: Homologues of FUM1 (LOC_Os03g21950.1), fumarate hydratase activity (EC 4.2.1.2)
Where:
  MAL = (S)-malate(2-)
  Homologues of FUM1 (LOC_Os03g21950.1) = any of gene-CFP56_14001, LOC111984861
Next: step 8, step 9

(8) malate + NAD+ <=> oxaloacetate + NADH + H+
Equation: MAL + NAD+ => OA + NADH + H+
Compartment: mitochondrial matrix
Catalyst: gene-CFP56_18925, L-malate dehydrogenase (NAD+) activity (EC 1.1.1.37)
Next: step 1

(9) MAL [mitochondrial matrix]->PYR [mitochondrial matrix]
Equation: MAL + NAD+ => PYR + NADH + H+ + CO2
Compartment: mitochondrial matrix
Catalyst: Malate dehydrogenase (decarboxylating), malate dehydrogenase (decarboxylating) (NAD+) activity (EC 1.1.1.39)
Where:
  PYR = pyruvate
  Malate dehydrogenase (decarboxylating) = any of gene-CFP56_55544, gene-CFP56_69769

Participating genes (25): LOC111984861, LOC112022356, LOC112028079, LOC112040572, gene-CFP56_05310, gene-CFP56_05466, gene-CFP56_07001, gene-CFP56_12559, gene-CFP56_12560, gene-CFP56_12646, gene-CFP56_13959, gene-CFP56_14001, gene-CFP56_14968, gene-CFP56_18925, gene-CFP56_24713, gene-CFP56_25667, gene-CFP56_27648, gene-CFP56_29485, gene-CFP56_42956, gene-CFP56_44950, gene-CFP56_55495, gene-CFP56_55544, gene-CFP56_67487, gene-CFP56_69769, gene-CFP56_72262